A KEGG organism pathway
Organism: Olleya aquimaris (Prokaryotes > Bacteria > Bacteroidota > Olleya)
Projected from a reference pathway through KEGG orthologs, so not all of it need apply to this organism.

Reaction sequence 1 (genes listed for only part of it):
Step 1: Pyruvate => (R)-2-Methylmalate. Reaction R07399. No gene is listed for this step.
Step 2: (R)-2-Methylmalate <=> 2-Methylmaleate. (R)-2-Methylmalate <=> 2-Methylmaleate + H2O (R03896, EC 4.2.1.35). Catalysed by 3-isopropylmalate/(R)-2-methylmalate dehydratase large subunit: leuC (DZC78_09805); 3-isopropylmalate/(R)-2-methylmalate dehydratase small subunit: leuD (DZC78_09810).
Step 3: 2-Methylmaleate <=> D-erythro-3-Methylmalate. 2-Methylmaleate + H2O <=> D-erythro-3-Methylmalate (R03898, EC 4.2.1.35). Catalysed by 3-isopropylmalate/(R)-2-methylmalate dehydratase large subunit: leuC; 3-isopropylmalate/(R)-2-methylmalate dehydratase small subunit: leuD.
Step 4: D-erythro-3-Methylmalate <=> 2-Oxobutanoate. 2-Oxobutanoate + CO2 + NADH + H+ <=> D-erythro-3-Methylmalate + NAD+ (R00994, EC 1.1.1.85). Catalysed by 3-isopropylmalate dehydrogenase: leuB (DZC78_09815).

Further reactions:
- Pyruvate => (S)-2-Acetolactate. (S)-2-Acetolactate + CO2 <=> 2 Pyruvate (R00226, EC 2.2.1.6). Catalysed by acetolactate synthase I/II/III large subunit: ilvB (DZC78_09905); acetolactate synthase I/III small subunit: ilvN (DZC78_09900).
- Itaconate <=> Itaconyl-CoA. ATP + Itaconate + CoA <=> ADP + Orthophosphate + Itaconyl-CoA (R02404, EC 6.2.1.5). Catalysed by succinyl-CoA synthetase alpha subunit: DZC78_01775; succinyl-CoA synthetase beta subunit: DZC78_14355.

Name of this pathway: C5-Branched dibasic acid metabolism - Olleya aquimaris
KEGG pathway oaq00660
Class: Metabolism > Carbohydrate metabolism
